Ubiquinone biosynthesis in Acidithiobacillus ferrooxidans

Class: Cofactor biosynthesis. Proteins placed by automatic annotation (unreviewed entries).

Member: 4-hydroxybenzoate polyprenyltransferase (EC 2.5.1.39). Genes: ubiA (A4H96_05815, A0A179BJA6), ubiA (DN052_04695, A0A2W1KSY9)
  all-trans-octaprenyl diphosphate + 4-hydroxybenzoate = 4-hydroxy-3-(all-trans-octaprenyl)benzoate + diphosphate [RHEA:27782]
Member: 2-methoxy-6-polyprenyl-1,4-benzoquinol methylase (EC 2.1.1.201); demethylmenaquinone methyltransferase (EC 2.1.1.163). Genes: ubiE (A4H96_09160, A0A179BGW9), ubiE (DN052_06755, A0A2W1KLH6)
  a 2-methoxy-6-(all-trans-polyprenyl)benzene-1,4-diol + S-adenosyl-L-methionine = a 5-methoxy-2-methyl-3-(all-trans-polyprenyl)benzene-1,4-diol + S-adenosyl-L-homocysteine + H(+) [RHEA:28286]
  a 2-demethylmenaquinol + S-adenosyl-L-methionine = a menaquinol + S-adenosyl-L-homocysteine + H(+) [RHEA:42640]
Member: 3-demethylubiquinol 3-O-methyltransferase (EC 2.1.1.64); 2-polyprenyl-6-hydroxyphenol methylase (EC 2.1.1.222). Genes: ubiG (A4H96_05085, A0A179BL34), ubiG (DN052_00320, A0A2W1KGJ6)
  a 3-demethylubiquinol + S-adenosyl-L-methionine = a ubiquinol + S-adenosyl-L-homocysteine + H(+) [RHEA:44380]
  a 3-(all-trans-polyprenyl)benzene-1,2-diol + S-adenosyl-L-methionine = a 2-methoxy-6-(all-trans-polyprenyl)phenol + S-adenosyl-L-homocysteine + H(+) [RHEA:31411]
Member: 3-demethoxyubiquinol 3-hydroxylase (EC 1.14.99.60). Genes: coq7 (A4H96_15690, A0A179B669), coq7 (DN052_12405, A0A2W1K112)
  a 5-methoxy-2-methyl-3-(all-trans-polyprenyl)benzene-1,4-diol + AH2 + O2 = a 3-demethylubiquinol + A + H2O [RHEA:50908]
Other members. Genes: A4H96_13575 (A0A179B737), A4H96_13580 (A0A179B770), ubiK (A4H96_13570, A0A179B826), A4H96_03995 (A0A179BKH2), ubiU (DN052_09930, A0A2W1K227), ubiT (DN052_09935, A0A2W1K2W6), ubiK (DN052_08495, A0A2W1K3U4), DN052_06680 (A0A2W1K773), ubiV (DN052_09925, A0A2W1KE52), DN052_08490 (A0A2W1KFZ2), DN052_08485 (A0A2W1KPK5)
